Carbohydrate-active enzymes of one genome, by CAZy family (locus or protein name [GenBank protein]).
Glycoside Hydrolases (GH) in 34 proteins; GlycosylTransferases (GT) in 54 proteins; Polysaccharide Lyases (PL) in 5 proteins; Carbohydrate Esterases (CE) in 2 proteins; Carbohydrate-Binding Modules (CBM) in 4 proteins

GH3
  Avin_14540 [ACO77670.1]
GH4
  Avin_51420 (MelA) [ACO81220.1]
GH5
  β-glucosidase (Avin_07130) [ACO76963.1]
GH8
  Avin_05060 (BcsZ) [ACO76759.1]
GH13
  Avin_02470 (Aglα-2) [ACO76508.1]
  isomaltulose synthase (AZOG; Avin_08330) [ACO77078.1]
  Avin_24880 (TreY) [ACO78672.1]
  Avin_28000 (TreS) [ACO78972.1]
  Avin_28010 (GlgE) [ACO78973.1]
  Avin_51470 (Aglα-1) [ACO81225.1]
GH15
  Avin_26980 [ACO78873.1]
GH17
  Avin_35060 [ACO79655.1]
GH17+GT2
  β-1,3-glucanosyltransglucosidase (Glt7; Avin_39140) [ACO80054.1]
GH23
  Avin_14150 [ACO77631.1]
  Avin_23020 [ACO78490.1]
  Avin_39670 [ACO80106.1]
  Avin_28610 [ACO79033.1]
GH23+CBM50
  Avin_29630 [ACO79129.1]
GH32
  Avin_51810 (ScrB) [ACO81256.1]
GH36
  Avin_51410 [ACO81219.1]
GH50
  Avin_19460 (AgaA) [ACO78156.1]
GH73
  Avin_24080 (FlgJ) [ACO78595.1]
GH77
  Avin_24890 [ACO78673.1]
GH97
  Avin_51780 [ACO81253.1]
GH103
  Avin_08410 (MltB) [ACO77086.1]
  Avin_08490 [ACO77094.1]
GH176
  Avin_17280 [ACO77941.1]
GH186
  Avin_45530 (Mdog1) [ACO80667.1]
  Avin_45510 (Mdog2) [ACO80665.1]
GHnc
  Avin_14960 [ACO77711.1]
  Avin_08420 [ACO77087.1]
GT2
  Avin_05340 [ACO76787.1]
  Avin_05090 (BcsaB) [ACO76762.1]
  Avin_05330 [ACO76786.1]
  Avin_10960 (Alg8) [ACO77327.1]
  Avin_16010 [ACO77816.1]
  Avin_20620 [ACO78265.1]
  Avin_44450 [ACO80563.1]
  Avin_45500 (Mdoh2) [ACO80664.1]
  Avin_45520 (Mdoh1) [ACO80666.1]
  Avin_29970 [ACO79163.1]
  Avin_29980 [ACO79164.1]
  Avin_30100 [ACO79176.1]
  Avin_30120 [ACO79177.1]
GT2+GT2
  Avin_15980 [ACO77813.1]
GT4
  Avin_05360 [ACO76789.1]
  Avin_10200 [ACO77252.1]
  Avin_16220 [ACO77837.1]
  Avin_17910 [ACO78004.1]
  Avin_29990 [ACO79165.1]
  Avin_30000 [ACO79166.1]
  Avin_30040 [ACO79170.1]
  Avin_32760 [ACO79433.1]
  Avin_44790 [ACO80596.1]
  Avin_44840 (WaaG) [ACO80601.1]
  Avin_17290 [ACO77942.1]
  Avin_29460 [ACO79113.1]
GT5
  Avin_24910 (GlgA) [ACO78675.1]
GT8
  Avin_44760 [ACO80593.1]
GT9
  Avin_44850 [ACO80602.1]
  Avin_44860 [ACO80603.1]
GT19
  Avin_38860 (LpxB) [ACO80026.1]
GT20
  Avin_34680 (GgpS) [ACO79617.1]
  Avin_42390 (OtsA) [ACO80363.1]
GT21
  Avin_20650 [ACO78268.1]
GT25
  Avin_44770 [ACO80594.1]
GT28
  Avin_13250 (MurG) [ACO77551.1]
GT30
  Avin_44610 [ACO80579.1]
GT35
  Avin_45650 [ACO80677.1]
GT41+GT2
  Avin_27710 [ACO78943.1]
GT51
  Avin_02950 (MtgA) [ACO76555.1]
  Avin_42560 (MrcB) [ACO80379.1]
  Avin_45310 [ACO80645.1]
GT104
  Avin_15270 [ACO77742.1]
GT119
  Avin_13240 (FtsW) [ACO77550.1]
  Avin_08400 (RodA) [ACO77085.1]
GT121
  Avin_44730 [ACO80590.1]
  Avin_05350 [ACO76788.1]
GTnc
  Avin_30020 [ACO79168.1]
  Avin_02140 (fragment) [ACO76475.1]
  Avin_02170 [ACO76478.1]
  Avin_13960 [ACO77613.1]
  Avin_30010 [ACO79167.1]
PL5
  Avin_10900 (AlgL) [ACO77321.1]
PL7
  poly-MG alginate lyase (AlyA1;Avin_31810) [ACO79344.1]
  poly-MG alginate lyase (AlyA3;Avin_13810) (fragment) [ACO77598.1]
  poly-MG alginate lyase (AlyA2;Avin_23960) [ACO78583.1]
PL17
  Avin_46500 [ACO80755.1]
CE4
  Avin_21130 [ACO78314.1]
CE11
  Avin_13320 (LpxC) [ACO77558.1]
CBM48+GH13
  Avin_24860 (GlgX) [ACO78670.1]
  Avin_24900 (TreZ) [ACO78674.1]
  Avin_27990 (GlgB) [ACO78971.1]

This is Azotobacter vinelandii DJ ATCC BAA-1303.